Non-phosphorylated Entner-Doudoroff pathway in Indioceanicola profundi SCSIO 08040

Genome GCF_003568845.1 (Alphaproteobacteria); 8 of 11 orthologous groups present.

- Gdh, Glucose 1-dehydrogenase (COG1063; EC 1.1.1.47): DOL89_RS04620 (WP_119678083.1, 393 aa), DOL89_RS05355 (WP_225889905.1, 336 aa), DOL89_RS14790 (WP_225889816.1, 254 aa)
- Gld, Glucose 1-dehydrogenase (COG2303; EC 1.1.5.9): DOL89_RS21100 (WP_119681292.1, 575 aa), DOL89_RS22495 (WP_119681601.1, 539 aa), DOL89_RS23355 (WP_119681781.1, 523 aa)
- Gnl, Gluconolactonase (COG3386; EC 3.1.1.17): DOL89_RS09835 (WP_119678989.1, 378 aa), DOL89_RS17470 (WP_119680660.1, 375 aa), DOL89_RS21250 (WP_225890006.1, 291 aa)
- GntK, Gluconate kinase (COG3265; EC 2.7.1.12): DOL89_RS17195 (WP_225890018.1, 183 aa), DOL89_RS21075 (WP_119681288.1, 168 aa)
- Gad, Gluconate dehydratase (COG4948; EC 4.2.1.39): DOL89_RS15965 (WP_119680045.1, 336 aa), DOL89_RS17135 (WP_205574719.1, 386 aa), DOL89_RS18500 (WP_119680846.1, 389 aa)
- CutA, Glyceraldehyde dehydrogenase large chain (COG1529; EC 1.2.99.8): DOL89_RS06635 (WP_119678424.1, 800 aa), DOL89_RS08325 (WP_119678722.1, 725 aa), DOL89_RS09165 (WP_119678870.1, 766 aa), DOL89_RS12105 (WP_119679388.1, 763 aa), DOL89_RS17425 (WP_119681339.1, 731 aa), DOL89_RS19770 (WP_119681070.1, 762 aa), DOL89_RS20945 (WP_119681265.1, 747 aa), DOL89_RS22520 (WP_119681606.1, 737 aa), DOL89_RS23050 (WP_318658554.1, 615 aa), DOL89_RS25985 (WP_318658553.1, 116 aa)
- CutB, Glyceraldehyde dehydrogenase medium chain (COG1319; EC 1.2.99.8): DOL89_RS06640 (WP_119678425.1, 263 aa), DOL89_RS19765 (WP_119681069.1, 337 aa)
- CutC, Glyceraldehyde dehydrogenase small chain (COG2080; EC 1.2.99.8): DOL89_RS06630 (WP_119678423.1, 163 aa), DOL89_RS08320 (WP_119678721.1, 148 aa), DOL89_RS09160 (WP_119678869.1, 149 aa), DOL89_RS12110 (WP_119679389.1, 157 aa), DOL89_RS17430 (WP_119680654.1, 150 aa), DOL89_RS19760 (WP_119681068.1, 160 aa), DOL89_RS20940 (WP_119681264.1, 148 aa), DOL89_RS22525 (WP_119681607.1, 150 aa), DOL89_RS23055 (WP_119681772.1, 155 aa)
Not found in this genome: GntF (COG1070), GckA (COG2379), GarK (COG1929)
